Protein homeostasis > proteolysis > metallopeptidase activities > M48-class metallopeptidase activities > zinc metalloprotease (PGM48)
Zea mays, MapMan bin assignment (MapMan store resource 537)

Identifier: 19.4.5.5.1
Parent bin: Protein homeostasis > proteolysis > metallopeptidase activities > M48-class metallopeptidase activities

Genes assigned to this bin (11):
LOC100191294 LOC103654641 LOC109941563 Zm00001d009105 Zm00001d024096 Zm00001d025975 Zm00001d032983 Zm00001d035744 Zm00001d043924 Zm00001d049771 Zm00001d050962
